(R)-mevalonate biosynthesis in Oriolus oriolus

Class: Metabolic intermediate biosynthesis. Proteins placed by automatic annotation (unreviewed entries).

Sub-pathway: (R)-mevalonate from acetyl-CoA
Step 2 of 3: hydroxymethylglutaryl-CoA synthase (EC 2.3.3.10). Genes: Hmgcs1 (ORIORI_R08613, A0A7L1PNM6), Hmgcs2 (ORIORI_R07541, A0A7L1PUJ1)
  acetoacetyl-CoA + acetyl-CoA + H2O = (3S)-3-hydroxy-3-methylglutaryl-CoA + CoA + H(+) [RHEA:10188]
Step 3 of 3: hydroxymethylglutaryl-CoA reductase (NADPH) (EC 1.1.1.34). Genes: Hmgcr (ORIORI_R04332, A0A7L1P4E2)
  (R)-mevalonate + 2 NADP(+) + CoA = (3S)-3-hydroxy-3-methylglutaryl-CoA + 2 NADPH + 2 H(+) [RHEA:15989]
